UMP biosynthesis via de novo pathway in Nostoc edaphicum CCNP1411

Class: Pyrimidine metabolism. Proteins placed by automatic annotation (unreviewed entries).

Sub-pathway: (S)-dihydroorotate from bicarbonate
Step 1 of 3: carbamoyl-phosphate synthase (glutamine-hydrolyzing) (EC 6.3.5.5); glutaminase (EC 3.5.1.2). Genes: carA (HUN01_29360, A0A7D7QQR1)
  hydrogencarbonate + L-glutamine + 2 ATP + H2O = carbamoyl phosphate + L-glutamate + 2 ADP + phosphate + 2 H(+) [RHEA:18633]
  L-glutamine + H2O = L-glutamate + NH4(+) [RHEA:15889]
Step 1 of 3: carbamoyl-phosphate synthase (glutamine-hydrolyzing) (EC 6.3.5.5); carbamoyl-phosphate synthase (ammonia) (EC 6.3.4.16). Genes: carB (HUN01_20855, A0A7D7LCC6)
  hydrogencarbonate + L-glutamine + 2 ATP + H2O = carbamoyl phosphate + L-glutamate + 2 ADP + phosphate + 2 H(+) [RHEA:18633]
  hydrogencarbonate + NH4(+) + 2 ATP = carbamoyl phosphate + 2 ADP + phosphate + 2 H(+) [RHEA:18029]
Step 2 of 3: aspartate carbamoyltransferase (EC 2.1.3.2). Genes: pyrB (HUN01_16620, A0A7D7R417)
  carbamoyl phosphate + L-aspartate = N-carbamoyl-L-aspartate + phosphate + H(+) [RHEA:20013]

Sub-pathway: orotate from (S)-dihydroorotate (quinone route)
Step 1 of 1: dihydroorotate dehydrogenase (quinone) (EC 1.3.5.2). Genes: pyrD (HUN01_18560, A0A7D7QKW9)
  (S)-dihydroorotate + a quinone = orotate + a quinol [RHEA:30187]

Sub-pathway: UMP from orotate
Step 1 of 2: orotate phosphoribosyltransferase (EC 2.4.2.10). Genes: pyrE (HUN01_34710, A0A7D7LG75), pyrE (HUN01_25290, A0A7D7QAV2)
  orotidine 5'-phosphate + diphosphate = orotate + 5-phospho-alpha-D-ribose 1-diphosphate [RHEA:10380]
Step 2 of 2: orotidine-5'-phosphate decarboxylase (EC 4.1.1.23). Genes: pyrF (HUN01_14875, A0A7D7QJJ5)
  orotidine 5'-phosphate + H(+) = UMP + CO2 [RHEA:11596]
Step 2 of 2: orotidine-5'-phosphate decarboxylase (EC 4.1.1.23); orotate phosphoribosyltransferase (EC 2.4.2.10). Genes: pyrE (HUN01_06080, A0A7D7LA98)
  orotidine 5'-phosphate + H(+) = UMP + CO2 [RHEA:11596]
  orotidine 5'-phosphate + diphosphate = orotate + 5-phospho-alpha-D-ribose 1-diphosphate [RHEA:10380]
